L-lysine degradation via saccharopine pathway in Ancylomarina subtilis

Class: Amino-acid degradation. Proteins placed by automatic annotation (unreviewed entries).

Sub-pathway: glutaryl-CoA from L-lysine
Step 6 of 6: dihydrolipoyllysine-residue succinyltransferase (EC 2.3.1.61). Genes: EV201_1224 (A0A4Q7VK34)
  N(6)-[(R)-dihydrolipoyl]-L-lysyl-[protein] + succinyl-CoA = N(6)-[(R)-S(8)-succinyldihydrolipoyl]-L-lysyl-[protein] + CoA [RHEA:15213]
